Organism: Aestuariibaculum marinum. Proteins placed by automatic annotation (unreviewed entries).

Sub-pathway: L-valine from pyruvate
Step 1 of 4: acetolactate synthase (EC 2.2.1.6). Genes: ilvB (ICJ85_11435, A0A8J6PZ24), ilvN (ICJ85_11440, A0A8J6Q434)
  2 pyruvate + H(+) = (2S)-2-acetolactate + CO2 [RHEA:25249]
Step 2 of 4: ketol-acid reductoisomerase (NADP(+)) (EC 1.1.1.86); ketol-acid reductoisomerase [NAD(P)(+)] (EC 1.1.1.383). Genes: ilvC (ICJ85_11445, A0A8J6Q6U8)
  (2R)-2,3-dihydroxy-3-methylbutanoate + NADP(+) = (2S)-2-acetolactate + NADPH + H(+) [RHEA:22068]
  (2R,3R)-2,3-dihydroxy-3-methylpentanoate + NADP(+) = (S)-2-ethyl-2-hydroxy-3-oxobutanoate + NADPH + H(+) [RHEA:13493]
Step 3 of 4: dihydroxy-acid dehydratase (EC 4.2.1.9). Genes: ilvD (ICJ85_11430, A0A8J6Q1R5)
  (2R)-2,3-dihydroxy-3-methylbutanoate = 3-methyl-2-oxobutanoate + H2O [RHEA:24809]
  (2R,3R)-2,3-dihydroxy-3-methylpentanoate = (S)-3-methyl-2-oxopentanoate + H2O [RHEA:27694]
Step 4 of 4: branched-chain-amino-acid transaminase (EC 2.6.1.42). Genes: ICJ85_08335 (A0A8J6PTK8)
  L-leucine + 2-oxoglutarate = 4-methyl-2-oxopentanoate + L-glutamate [RHEA:18321]
  L-valine + 2-oxoglutarate = 3-methyl-2-oxobutanoate + L-glutamate [RHEA:24813]
  L-isoleucine + 2-oxoglutarate = (S)-3-methyl-2-oxopentanoate + L-glutamate [RHEA:24801]

Pathway: L-valine biosynthesis (amino-acid biosynthesis) in Aestuariibaculum marinum.
